MapMan bin: Protein biosynthesis > ribosome biogenesis > rRNA biosynthesis > post-transcriptional rRNA modification > pseudouridylation
Species: Oryza sativa Japonica Group
Database: MapMan bin assignment (MapMan store resource 541)
Identifier: 17.1.1.2.2
Parent bin: Protein biosynthesis > ribosome biogenesis > rRNA biosynthesis > post-transcriptional rRNA modification
Child terms with annotated genes: Protein biosynthesis > ribosome biogenesis > rRNA biosynthesis > post-transcriptional rRNA modification > pseudouridylation > H/ACA small nucleolar ribonucleoprotein (snoRNP) rRNA pseudouridylation complex (6); Protein biosynthesis > ribosome biogenesis > rRNA biosynthesis > post-transcriptional rRNA modification > pseudouridylation > rRNA pseudouridine synthase (RsuA) (1)

Protein biosynthesis > ribosome biogenesis > rRNA biosynthesis > post-transcriptional rRNA modification > pseudouridylation > H/ACA small nucleolar ribonucleoprotein (snoRNP) rRNA pseudouridylation complex (6):
LOC4344029, LOC4336736, LOC4332935, LOC9269830, LOC4350782, LOC4339246

Protein biosynthesis > ribosome biogenesis > rRNA biosynthesis > post-transcriptional rRNA modification > pseudouridylation > rRNA pseudouridine synthase (RsuA) (1):
LOC4331652
